Organism: Rattus norvegicus (translated from human by orthology)
Evidence: text mining, prediction, high-throughput screens or automatic expansion of pathway diagrams; not curated as such by hand

Text-mined or predicted regulation:
Transcription factors without a cited paper, each regulates transcription of [this gene product]: A0A8I5ZMQ8, Fos, Foxa1, Gata2, Gata3, Hnf4a [PAZAR, DoRothEA confidence D]; Nfya, Nfyb, Tead2, Zc3h8, Zzz3 [ReMap, DoRothEA confidence D]

Target: Ceacam19
Identifier: D3ZE93